Organism: Schizosaccharomyces pombe

Inferred computationally, by protein orthology, from the curated human pathway; names of forms and residue numbers follow that pathway's proteins.

Steps in order:

Step 1: SPRTN recruits VCP to monoUb:K164-PCNA associated with POLH
Reaction: NPLOC4:UFD1L:VCP + SPRTN:POLH:MonoUb:K164-PCNA:RPA:RFC:(TT-CPD:AA-polydNMP)-DNA Template => NPLOC4:UFD1L:VCP:SPRTN:POLH:MonoUb:K164-PCNA:RPA:RFC:(TT-CPD:AA-polydNMP)-DNA Template
Location: nucleoplasm
Where:
  NPLOC4:UFD1L:VCP = complex of npl4, VCP hexamer, ufd1
  VCP hexamer = complex of 6 VCP (cdc48)
  SPRTN:POLH:MonoUb:K164-PCNA:RPA:RFC:(TT-CPD:AA-polydNMP)-DNA Template = complex of POLH:MonoUb:K164-PCNA:RPA:RFC:(TT-CPD:AA-polydNMP)-DNA Template, Ghost homologue of SPRTN
  POLH:MonoUb:K164-PCNA:RPA:RFC:(TT-CPD:AA-polydNMP)-DNA Template = complex of Ghost homologue of (TT-CPD:AA-polydNMP)-DNA Template, POLH (eso1), MonoUb:K164-PCNA:RPA:RFC
  MonoUb:K164-PCNA:RPA:RFC = complex of RPA heterotrimer, RFC Heteropentamer, MonoUb:K164-PCNA homotrimer
  RPA heterotrimer = complex of ssb2(1-270), Ghost homologue of RPA1, ssb3
  RFC Heteropentamer = complex of RFC2 (rfc4), RFC4 (rfc2), RFC1, RFC5 (rfc3), rfc5
  MonoUb:K164-PCNA homotrimer = complex of MonoUb:K164-PCNA, 2 pcn1
  MonoUb:K164-PCNA = complex of pcn1 {ubiquitinylated lysine at 164}, Ghost homologue of Ub
  NPLOC4:UFD1L:VCP:SPRTN:POLH:MonoUb:K164-PCNA:RPA:RFC:(TT-CPD:AA-polydNMP)-DNA Template = complex of NPLOC4:UFD1L:VCP, SPRTN:POLH:MonoUb:K164-PCNA:RPA:RFC:(TT-CPD:AA-polydNMP)-DNA Template
References, PMID: 23042605, 22902628, 23042607
Next: step 2

Step 2: SPRTN:VCP-mediated release of POLH from monoUb:K164-PCNA
Reaction: ATP + NPLOC4:UFD1L:VCP:SPRTN:POLH:MonoUb:K164-PCNA:RPA:RFC:(TT-CPD:AA-polydNMP)-DNA Template => ADP + NPLOC4:UFD1L:VPC:SPRTN:MonoUb:K164-PCNA:RPA:RFC:(TT-CPD:AA-polydNMP)-Template DNA + POLH (eso1)
Location: nucleoplasm
Catalysed by: NPLOC4:UFD1L:VCP:SPRTN:POLH:MonoUb:K164-PCNA:RPA:RFC:(TT-CPD:AA-polydNMP)-DNA Template, ATP hydrolysis activity (active unit: VCP hexamer) (EC 3.6.1.3)
Where:
  NPLOC4:UFD1L:VPC:SPRTN:MonoUb:K164-PCNA:RPA:RFC:(TT-CPD:AA-polydNMP)-Template DNA = complex of Ghost homologue of (TT-CPD:AA-polydNMP)-DNA Template, Ghost homologue of SPRTN, NPLOC4:UFD1L:VCP, MonoUb:K164-PCNA:RPA:RFC
References, PMID: 16139798, 23042605, 23042607, 24768535

Step 3: Binding of Pol eta to lesioned DNA template
Reaction: POLH (eso1) + MonoUb:K164-PCNA:RPA:RFC:TT-CPD-DNA Template => POLH:MonoUb:K164-PCNA:RPA:RFC:TT-CPD-DNA Template
Location: nucleoplasm
Where:
  MonoUb:K164-PCNA:RPA:RFC:TT-CPD-DNA Template = complex of Ghost homologue of TT-CPD-DNA Template, MonoUb:K164-PCNA:RPA:RFC
  POLH:MonoUb:K164-PCNA:RPA:RFC:TT-CPD-DNA Template = complex of POLH (eso1), MonoUb:K164-PCNA:RPA:RFC:TT-CPD-DNA Template
References, PMID: 10856253, 15149598
Next: step 4

Step 4: Insertion of correct bases opposite the lesion by POLH
Reaction: 2 dATP + POLH:MonoUb:K164-PCNA:RPA:RFC:TT-CPD-DNA Template => 2 PPi + POLH:MonoUb:K164-PCNA:RPA:RFC:(TT-CPD:AA)-DNA Template
Location: nucleoplasm
Catalysed by: POLH:MonoUb:K164-PCNA:RPA:RFC:TT-CPD-DNA Template, DNA-directed DNA polymerase activity (active unit: POLH (eso1)) (EC 2.7.7.7)
Where:
  POLH:MonoUb:K164-PCNA:RPA:RFC:(TT-CPD:AA)-DNA Template = complex of MonoUb:K164-PCNA:RPA:RFC:(TT-CPD:AA)-DNA Template, POLH (eso1)
  MonoUb:K164-PCNA:RPA:RFC:(TT-CPD:AA)-DNA Template = complex of RPA heterotrimer, RFC Heteropentamer, MonoUb:K164-PCNA homotrimer, Ghost homologue of (TT-CPD:AA)-DNA Template
References, PMID: 10856253, 10801132
Next: step 5

Step 5: Elongation by POLH
Reaction: dNTP + POLH:MonoUb:K164-PCNA:RPA:RFC:(TT-CPD:AA)-DNA Template => PPi + POLH:MonoUb:K164-PCNA:RPA:RFC:(TT-CPD:AA-polydNMP)-DNA Template
Location: nucleoplasm
Catalysed by: POLH:MonoUb:K164-PCNA:RPA:RFC:(TT-CPD:AA)-DNA Template, DNA-directed DNA polymerase activity (active unit: POLH (eso1)) (EC 2.7.7.7)
Where:
  dNTP = 2'-deoxyribonucleoside triphosphate
References, PMID: 10856253, 10801132
Leads on, in another pathway, to: Termination of translesion DNA synthesis

Participating genes (12): cdc48, eso1, npl4, pcn1, rfc1, rfc2, rfc3, rfc4, rfc5, ssb2, ssb3, ufd1

Pathway: Translesion Synthesis by POLH
Reactome R-SPO-110320; GO: error-free translesion synthesis (GO:0070987)

Parent pathway: Translesion synthesis by Y family DNA polymerases bypasses lesions on DNA template

References, PMID: 10856253, 10369688